Organism: Agrocybe pediades. Proteins placed by automatic annotation (unreviewed entries).

Member: galactokinase (EC 2.7.1.6). Genes: D9613_007467 (A0A8H4VKW9)
  alpha-D-galactose + ATP = alpha-D-galactose 1-phosphate + ADP + H(+) [RHEA:13553]
Member: UDP-glucose--hexose-1-phosphate uridylyltransferase (EC 2.7.7.12). Genes: D9613_002866 (A0A8H4QQL0)
  alpha-D-galactose 1-phosphate + UDP-alpha-D-glucose = alpha-D-glucose 1-phosphate + UDP-alpha-D-galactose [RHEA:13989]
Member: UDP-glucose 4-epimerase (EC 5.1.3.2). Genes: D9613_004114 (A0A8H4VJ27)
  UDP-alpha-D-glucose = UDP-alpha-D-galactose [RHEA:22168]

Pathway: galactose metabolism (carbohydrate metabolism) in Agrocybe pediades.
